Organism: Oryza barthii

Inferred computationally, by protein orthology, from the curated rice pathway; names of forms and residue numbers follow that pathway's proteins.

Steps:

1. Lipoxygenase
Inputs: LINA + O2
Outputs: 13-HPOD
Compartment: cytosol
Where:
  LINA = linoleic acid
  13-HPOD = 13(S)-HPODE

Name of the pathway: Divinyl ether biosynthesis II (13-LOX)
Plant Reactome R-OBA-1119566; GO: ether biosynthetic process (GO:1901503)

Parent pathway: Secondary metabolism